# Chromatin organisation > post-translational histone modification > histone lysine methylation > COMPASS histone trimethylation complex > component RBL

Organism: Oryza sativa ssp. indica
Source: MapMan bin assignment (PLAZA 5.0)

Genes assigned to this bin (1):
- OsR498G0305433600.01

Identifier: 12.3.3.1.2
Parent bin: Chromatin organisation > post-translational histone modification > histone lysine methylation > COMPASS histone trimethylation complex
